AGORA2 Natranaerovirga pectinivora DSM 24629: Glycolysis/gluconeogenesis
Organism: Natranaerovirga pectinivora DSM 24629
18 reactions and 17 genes.
Reactions are grouped by the subsystem they have in other AGORA2 strains.

1. alcohol dehydrogenase (ethanol), EC 1.1.1.1, 1.1.1.71
   Ethanol + NAD+ <-> Acetaldehyde + H+ + NADH  (cytoplasm)
   Genes: Natranaerovirga_pectinivora_DSM_24629__.RAST.CDS.721 or Natranaerovirga_pectinivora_DSM_24629__.RAST.CDS.1197 or Natranaerovirga_pectinivora_DSM_24629__.RAST.CDS.299
   Rhea 25293; KEGG R00754; MetaNetX MNXR95725

2. Enolase, EC 4.2.1.11
   D-Glycerate 2-phosphate <-> H2O + Phosphoenolpyruvate  (cytoplasm)
   Genes: Natranaerovirga_pectinivora_DSM_24629__.RAST.CDS.751
   Rhea 10167; KEGG R00658; MetaNetX MNXR97932

3. Pyruvate Kinase, EC 2.7.1.40
   ADP + H+ + Phosphoenolpyruvate -> ATP + Pyruvate  (cytoplasm)
   Genes: Natranaerovirga_pectinivora_DSM_24629__.RAST.CDS.107
   Rhea 18160; KEGG R00200; MetaNetX MNXR103371

4. phosphoenolpyruvate synthase, EC 2.7.9.2
   ATP + H2O + Pyruvate -> AMP + 2 H+ + Phosphoenolpyruvate + phosphate  (cytoplasm)
   Genes: Natranaerovirga_pectinivora_DSM_24629__.RAST.CDS.2502
   MetaNetX MNXR4414

5. glucose-1-phosphate adenylyltransferase, EC 2.7.7.27
   ATP + D-Glucose 1-phosphate + H+ -> ADP alpha-D-glucoside(2-) + Diphosphate  (cytoplasm)
   Genes: Natranaerovirga_pectinivora_DSM_24629__.RAST.CDS.1069 and Natranaerovirga_pectinivora_DSM_24629__.RAST.CDS.1068
   MetaNetX MNXR33815

6. Hexokinase (D-Glucose:ATP), EC 2.7.1.1, 2.7.1.2
   ATP + D-glucose -> ADP + D-Glucose 6-phosphate + H+  (cytoplasm)
   Genes: Natranaerovirga_pectinivora_DSM_24629__.RAST.CDS.1074
   Rhea 17828; KEGG R00299; MetaNetX MNXR100612

7. alpha-D-Glucose 6-phosphate ketol-isomerase, EC 5.3.1.9
   D-Glucose 6-phosphate <-> beta-D-glucose 6-phosphate  (cytoplasm)
   Genes: Natranaerovirga_pectinivora_DSM_24629__.RAST.CDS.2553
   MetaNetX MNXR69084

8. beta-D-Glucose 6-phosphate ketol-isomerase, EC 5.3.1.9
   beta-D-glucose 6-phosphate <-> D-Fructose 6-phosphate  (cytoplasm)
   Genes: Natranaerovirga_pectinivora_DSM_24629__.RAST.CDS.2553
   MetaNetX MNXR82946

9. Phosphofructokinase, EC 2.7.1.11
   ATP + D-Fructose 6-phosphate -> ADP + D-Fructose 1,6-bisphosphate + H+  (cytoplasm)
   Genes: Natranaerovirga_pectinivora_DSM_24629__.RAST.CDS.1864 or Natranaerovirga_pectinivora_DSM_24629__.RAST.CDS.2389
   MetaNetX MNXR102507

10. Fructose-Bisphosphate Aldolase, EC 4.1.2.13
   D-Fructose 1,6-bisphosphate <-> Dihydroxyacetone phosphate + Glyceraldehyde 3-phosphate  (cytoplasm)
   Genes: Natranaerovirga_pectinivora_DSM_24629__.RAST.CDS.1996
   Rhea 14732; KEGG R01068; MetaNetX MNXR99459

11. Triose-Phosphate Isomerase, EC 5.3.1.1
   Dihydroxyacetone phosphate <-> Glyceraldehyde 3-phosphate  (cytoplasm)
   Genes: Natranaerovirga_pectinivora_DSM_24629__.RAST.CDS.749
   KEGG R01015; MetaNetX MNXR104918

12. Glyceraldehyde-3-Phosphate Dehydrogenase, EC 1.2.1.12, 1.2.1.59
   Glyceraldehyde 3-phosphate + NAD+ + phosphate <-> 3-Phospho-D-glyceroyl phosphate + H+ + NADH  (cytoplasm)
   Genes: Natranaerovirga_pectinivora_DSM_24629__.RAST.CDS.747
   Rhea 10303; KEGG R01061; MetaNetX MNXR100040

13. Phosphoglycerate Kinase, EC 2.7.2.3
   3-Phospho-D-glycerate + ATP <-> 3-Phospho-D-glyceroyl phosphate + ADP  (cytoplasm)
   Genes: Natranaerovirga_pectinivora_DSM_24629__.RAST.CDS.748
   Rhea 14804; KEGG R01512; MetaNetX MNXR102538

14. Glucose-6-Phosphate Isomerase, EC 5.3.1.9
   D-Glucose 6-phosphate <-> D-Fructose 6-phosphate  (cytoplasm)
   Genes: Natranaerovirga_pectinivora_DSM_24629__.RAST.CDS.2553
   MetaNetX MNXR102535

15. Phosphoglucomutase, EC 5.4.2.2, 5.4.2.5, 5.4.2.8
   D-Glucose 1-phosphate <-> D-Glucose 6-phosphate  (cytoplasm)
   KEGG R08639; MetaNetX MNXR102548

16. ATPD-glucose 6-phosphotransferase, EC 2.7.1.1
   ATP + beta D-glucose -> ADP + beta-D-glucose 6-phosphate + H+  (cytoplasm)
   Genes: Natranaerovirga_pectinivora_DSM_24629__.RAST.CDS.1074
   MetaNetX MNXR5673

17. Phosphofructokinase, EC 2.7.1.11
   ATP + D-Tagatose 6-phosphate -> ADP + H+ + D-Tagatose 1,6-biphosphate  (cytoplasm)
   Genes: Natranaerovirga_pectinivora_DSM_24629__.RAST.CDS.1864 or Natranaerovirga_pectinivora_DSM_24629__.RAST.CDS.2389
   MetaNetX MNXR4173

18. Phosphoglycerate Mutase, EC 5.4.2.1, 5.4.2.11, 5.4.2.12
   D-Glycerate 2-phosphate <-> 3-Phospho-D-glycerate  (cytoplasm)
   Genes: Natranaerovirga_pectinivora_DSM_24629__.RAST.CDS.750
   Rhea 15904; KEGG R01518; MetaNetX MNXR102547